One subsystem of EMBL GEMs Prochlorococcus marinus str MIT 9515, a genome-scale metabolic model of Prochlorococcus marinus str MIT 9515: 3 reactions and 1 gene.
The model file names no subsystems; reactions are grouped by the subsystem or pathway that their identifiers have in BiGG, VMH, KEGG or MetaCyc, so a group may be only a fragment of its pathway.

1. Formate Dehydrogenase (ferrocytochrome c6) (periplasm)
   Formate [cytosol] + 2 Ferricytochrome c6 [periplasm] → CO2 [cytosol] + H+ [cytosol] + 2 Ferrocytochrome c6 [periplasm]

2. Glycolate oxidase, EC 1.1.3.15
   Glycolate + O2 → Glyoxylate + Hydrogen peroxide  (cytosol)

3. Serine-glyoxilate aminotransferase, EC 2.6.1.45
   Glyoxylate + L-Serine ⇌ Glycine + Hydroxypyruvate  (cytosol)
   Genes: WP_041710530.1

Subsystem: Glyoxylate and dicarboxylate metabolism